Transport, Outer Membrane in Bacillus farraginis DSM 16013
Subsystem of EMBL GEMs Bacillus farraginis DSM 16013, a genome-scale metabolic model of Bacillus farraginis DSM 16013. It holds 20 reactions and 2 genes.
The model file names no subsystems; reactions are grouped by the subsystem or pathway that their identifiers have in BiGG, VMH, KEGG or MetaCyc, so a group may be only a fragment of its pathway.

reaction | equation | compartment | EC | gene rule | PMID
2DHGLCNtex: Ketogluconate transport via diffusion  extracellular to periplasm | 2-Dehydro-D-gluconate [extracellular space] <=> 2-Dehydro-D-gluconate [periplasm] | several | - | - | -
3MBtex: 3-methylbutanoic acid transport via diffusion (extracellular to periplasm) | 3-Methylbutanoic acid [extracellular space] <=> 3-Methylbutanoic acid [periplasm] | several | - | WP_058003009.1 | -
4HBALDtex: 4-hydroxybenzaldehyde transport via diffusion (extracellular to periplasm) | 4-Hydroxybenzaldehyde [extracellular space] <=> 4-Hydroxybenzaldehyde [periplasm] | several | - | WP_058003009.1 | -
4HBZtex: 4-Hydroxybenzoate transport (extracellular) | 4-Hydroxybenzoate [extracellular space] <=> 4-Hydroxybenzoate [periplasm] | several | - | WP_058003009.1 | -
ADNtex: Adenosine transport via diffusion (extracellular to periplasm) | Adenosine [extracellular space] <=> Adenosine [periplasm] | several | - | - | -
BTOHtex: Butanol transport via diffusion (extracellular to periplasm) | Butanol [extracellular space] <=> Butanol [periplasm] | several | - | WP_058003009.1 | -
BZALCtex: Benzyl alcohol transport via diffusion (extraorganism to periplasm) | Benzyl alcohol [periplasm] <=> Benzyl alcohol [extracellular space] | several | - | WP_058003009.1 | -
BZtex: Benzoate transport via diffusion (extracellular to periplasm) | Benzoate [extracellular space] <=> Benzoate [periplasm] | several | - | WP_058003009.1 | -
CATECHOLtex: Catechol transport via diffusion  extracellular to periplasm | Catechol [extracellular space] <=> Catechol [periplasm] | several | - | - | -
CRO4tex: Cromate transport via diffusion (extracellular to periplasm) | Chromate [extracellular space] <=> Chromate [periplasm] | several | - | WP_058003009.1 | -
DDCAtexi: Fatty acid (dodecanoate) transport via facilitated irreversible diffusion (extracellular to periplasm) | Dodecanoate (n-C12:0) [extracellular space] => Dodecanoate (n-C12:0) [periplasm] | several | - | - | -
GUAtex: Guanine transport via diffusion (extracellular to periplasm) | Guanine [extracellular space] <=> Guanine [periplasm] | several | - | WP_058003009.1 | -
HPAtex: 4-hydroxyphenylacetate transport via diffusion (extracellular to periplasm) | 4-Hydroxyphenylacetate [extracellular space] <=> 4-Hydroxyphenylacetate [periplasm] | several | - | WP_083498394.1 | -
K2L4Atex: KDO(2)-lipid IV A transport via vector (periplasm to extracellular) | KDO(2)-lipid IV(A) [periplasm] => KDO(2)-lipid IV(A) [extracellular space] | several | - | - | -
OCDCEAtexi: Octadecenoate (n-C18:1) transport via facilitated irreversible diffusion (extracellular to periplasm) | Octadecenoate (n-C18:1) [extracellular space] => Octadecenoate (n-C18:1) [periplasm] | several | - | - | -
OXFOtex: Oxalate:Formate antiporter (extracellular to periplasm) | Oxalate [extracellular space] <=> Oxalate [periplasm] | several | - | WP_058003009.1 | -
PHEMEtiex: Protoheme transport irreversible out via diffusion (periplasm to extracellular) | Protoheme [periplasm] => Protoheme [extracellular space] | several | - | - | -
TOLtex: Toluene  outer membrane porin transport | Toluene [extracellular space] <=> Toluene [periplasm] | several | - | WP_058003009.1 | -
TTDCAtexi: Tetradecanoate transport via facilitated irreversible diffusion (extracellular to periplasm) | Tetradecanoate (n-C14:0) [extracellular space] => Tetradecanoate (n-C14:0) [periplasm] | several | - | - | -
URItex: Uridine transport via diffusion (extracellular to periplasm) | Uridine [extracellular space] <=> Uridine [periplasm] | several | - | - | -